Carbohydrates and related molecules in Legionella clemsonensis CDC D5610
Subsystem of EMBL GEMs Legionella clemsonensis CDC D5610, a genome-scale metabolic model of Legionella clemsonensis CDC D5610. It holds 3 reactions and 1 gene.
The model file names no subsystems; reactions are grouped by the subsystem or pathway that their identifiers have in BiGG, VMH, KEGG or MetaCyc, so a group may be only a fragment of its pathway.

1. FORAMD, EC 3.5.1.49
   H2O + Formamide => Formate + Ammonium  (cytosol)

2. Inositol catabolic reactions  lumped
   ATP + 2-Inosose => ADP + Dihydroxyacetone phosphate + 2 H+ + Malonate semialdehyde  (cytosol)

3. Methyl cis aconitase
   2-Methylcitrate <=> Methylisocitrate  (cytosol)
   Genes: WP_094090882.1